One subsystem of AGORA2 Clostridium sp 7 2 43FAA, a genome-scale metabolic model of Clostridium sp 7 2 43FAA, version 2.01: 477 reactions and 183 genes (part 2 of 3).

159. transport of D-Glucuronate Di-N-Desethylamiodarone Glucuronide Conjugate (DDEA_Glc)
   Di-N-Desethylamiodarone Glucuronide Conjugate (DDEA_Glc) [extracellular space] → Di-N-Desethylamiodarone Glucuronide Conjugate (DDEA_Glc) [cytosol]
   Genes: 457396.3.86_58.peg

160. beta-glucuronidase reaction product export Di-N-Desethylamiodarone (DDEA)
   Di-N-Desethylamiodarone (DDEA) [cytosol] → Di-N-Desethylamiodarone (DDEA) [extracellular space]

161. transport of D-Glucuronate Desmethylastemozole Glucuronide
   Desmethylastemozole Glucuronide [extracellular space] → Desmethylastemozole Glucuronide [cytosol]
   Genes: 457396.3.86_58.peg

162. beta-glucuronidase reaction product export Desmethylastemizole
   Desmethylastemizole [cytosol] → Desmethylastemizole [extracellular space]

163. Gemcitabine (2,2-difluorodeoxycytidine) Purine nucleoside ABC transporter
   ATP [cytosol] + Gemcitabine [extracellular space] + H2O [cytosol] → ADP [cytosol] + Gemcitabine [cytosol] + H+ [cytosol] + phosphate [cytosol]

164. 2,2-Difluorodeoxyuridine export
   2,2-Difluorodeoxyuridine [cytosol] → 2,2-Difluorodeoxyuridine [extracellular space]

165. deoxyguanosine transport in via proton symport
   Deoxyguanosine [extracellular space] + H+ [extracellular space] → Deoxyguanosine [cytosol] + H+ [cytosol]
   Genes: 457396.3.peg.3148

166. transport of D-Glucuronate Digoxin 16-Glucuronide
   Digoxin 16-Glucuronide [extracellular space] → Digoxin 16-Glucuronide [cytosol]
   Genes: 457396.3.86_58.peg

167. beta-glucuronidase reaction product export Digoxin
   Digoxin [cytosol] → Digoxin [extracellular space]

168. deoxyinosine transport in via proton symport
   Deoxyinosine [extracellular space] + H+ [extracellular space] → Deoxyinosine [cytosol] + H+ [cytosol]
   Genes: 457396.3.peg.3148

169. transport of D-Glucuronate Deleobuvir Glucuronide
   Deleobuvir Glucuronide [extracellular space] → Deleobuvir Glucuronide [cytosol]
   Genes: 457396.3.86_58.peg

170. beta-glucuronidase reaction product export Deleobuvir
   Deleobuvir [cytosol] → Deleobuvir [extracellular space]

171. beta-glucuronidase reaction product export 5-O-Desmethyl Donepezil
   5-O-Desmethyl Donepezil [cytosol] → 5-O-Desmethyl Donepezil [extracellular space]

172. beta-glucuronidase reaction product export 6-O-Desmethyldonepezil
   6-O-Desmethyldonepezil [cytosol] → 6-O-Desmethyldonepezil [extracellular space]

173. transport of D-Glucuronate Donepezil Metabolite M11
   Donepezil Metabolite M11 [extracellular space] → Donepezil Metabolite M11 [cytosol]
   Genes: 457396.3.86_58.peg

174. transport of D-Glucuronate Donepezil Metabolite M12
   Donepezil Metabolite M12 [extracellular space] → Donepezil Metabolite M12 [cytosol]
   Genes: 457396.3.86_58.peg

175. transport of D-Glucuronate Donepezil Metabolite M13
   Donepezil Metabolite M13 [extracellular space] → Donepezil Metabolite M13 [cytosol]
   Genes: 457396.3.86_58.peg

176. transport of D-Glucuronate Donepezil Metabolite M14
   Donepezil Metabolite M14 [extracellular space] → Donepezil Metabolite M14 [cytosol]
   Genes: 457396.3.86_58.peg

177. beta-glucuronidase reaction product export Donepezil Metabolite M9
   Donepezil Metabolite M9 [cytosol] → Donepezil Metabolite M9 [extracellular space]

178. transport of D-Glucuronate Etravarine Dihydroxylated Glucuronide
   Etravarine Dihydroxylated Glucuronide [extracellular space] → Etravarine Dihydroxylated Glucuronide [cytosol]
   Genes: 457396.3.86_58.peg

179. beta-glucuronidase reaction product export Etravarine Dihydroxylated (M4  M5  M6)
   Etravarine Dihydroxylated (M4, M5, M6) [cytosol] → Etravarine Dihydroxylated (M4, M5, M6) [extracellular space]

180. transport of D-Glucuronate Dihydroxyvoriconazole Glucuronide
   Dihydroxyvoriconazole Glucuronide [extracellular space] → Dihydroxyvoriconazole Glucuronide [cytosol]
   Genes: 457396.3.86_58.peg

181. beta-glucuronidase reaction product export Dihydroxyvoriconazole
   Dihydroxyvoriconazole [cytosol] → Dihydroxyvoriconazole [extracellular space]

182. Deoxyribose transport via ABC system
   ATP [cytosol] + 2-deoxy-D-ribose [extracellular space] + H2O [cytosol] → ADP [cytosol] + 2-deoxy-D-ribose [cytosol] + H+ [cytosol] + phosphate [cytosol]
   Genes: 457396.3.peg.360 and 457396.3.peg.361 and 457396.3.peg.362 and 457396.3.peg.363

183. deoxyuridine transport in via proton symport
   Deoxyuridine [extracellular space] + H+ [extracellular space] → Deoxyuridine [cytosol] + H+ [cytosol]
   Genes: 457396.3.peg.3148

184. transport of D-Glucuronate Dextrorphan O-Glucuronide
   Dextrorphan O-Glucuronide [extracellular space] → Dextrorphan O-Glucuronide [cytosol]
   Genes: 457396.3.86_58.peg

185. beta-glucuronidase reaction product export Dextrorphan
   Dextrorphan [cytosol] → Dextrorphan [extracellular space]

186. transport of D-Glucuronate Efavirenz Glucuronide
   Efavirenz Glucuronide [extracellular space] → Efavirenz Glucuronide [cytosol]
   Genes: 457396.3.86_58.peg

187. beta-glucuronidase reaction product export Efavirenz
   Efavirenz [cytosol] → Efavirenz [extracellular space]

188. transport of D-Glucuronate Eltrombopag Glucuronide (M2)
   Eltrombopag Glucuronide (M2) [extracellular space] → Eltrombopag Glucuronide (M2) [cytosol]
   Genes: 457396.3.86_58.peg

189. transport of D-Glucuronate Eltrombopag M3 (Glucuronide Conjugate)
   Eltrombopag M3 (Glucuronide Conjugate) [extracellular space] → Eltrombopag M3 (Glucuronide Conjugate) [cytosol]
   Genes: 457396.3.86_58.peg

190. transport of D-Glucuronate Eltrombopag M4 (Glucuronide Conjugate)
   Eltrombopag M4 (Glucuronide Conjugate) [extracellular space] → Eltrombopag M4 (Glucuronide Conjugate) [cytosol]
   Genes: 457396.3.86_58.peg

191. beta-glucuronidase reaction product export Eltrombopag
   Eltrombopag [cytosol] → Eltrombopag [extracellular space]

192. beta-glucuronidase reaction product export estradiol
   Estradiol c [cytosol] → Estradiol c [extracellular space]

193. Transport of estradiol-17-glucuronide
   17beta-estradiol 3-glucosiduronic acid [extracellular space] → 17beta-estradiol 3-glucosiduronic acid [cytosol]
   Genes: 457396.3.86_58.peg

194. beta-glucuronidase reaction product export estriol
   Estriol c [cytosol] → Estriol c [extracellular space]

195. beta-glucuronidase reaction product export estrone
   Estrone cytosol [cytosol] → Estrone cytosol [extracellular space]

196. Transport of Estrone-3-glucuronide
   estrone 3-glucosiduronic acid [extracellular space] → estrone 3-glucosiduronic acid [cytosol]
   Genes: 457396.3.86_58.peg

197. Ethanolamine transport in via proton symport
   Ethanolamine [extracellular space] + H+ [extracellular space] → Ethanolamine [cytosol] + H+ [cytosol]
   Genes: 457396.3.peg.2939

198. ethanol reversible transport via proton symport
   Ethanol [extracellular space] + H+ [extracellular space] ⇌ Ethanol [cytosol] + H+ [cytosol]

199. transport of D-Glucuronate Ezetimibe Glucuronide
   Ezetimibe Glucuronide [extracellular space] → Ezetimibe Glucuronide [cytosol]
   Genes: 457396.3.86_58.peg

200. beta-glucuronidase reaction product export Ezetimibe
   Ezetimibe [cytosol] → Ezetimibe [extracellular space]

201. 5-fluorocytosine transport via Faciliated Diffusion
   5-Fluorocytosine [extracellular space] ⇌ 5-Fluorocytosine [cytosol]

202. iron (II) transport via ABC system
   ATP [cytosol] + Fe2+ [extracellular space] + H2O [cytosol] → ADP [cytosol] + Fe2+ [cytosol] + H+ [cytosol] + phosphate [cytosol]
   Genes: 457396.3.peg.2378 or 457396.3.peg.289 or 457396.3.peg.3250

203. iron (III) transport via ABC system, EC 3.6.3.30
   ATP [cytosol] + Fe3+ [extracellular space] + H2O [cytosol] → ADP [cytosol] + Fe3+ [cytosol] + H+ [cytosol] + phosphate [cytosol]

204. Ferrichrome transport via ABC module
   ATP [cytosol] + Ferrichrome [extracellular space] + H2O [cytosol] → ADP [cytosol] + Ferrichrome [cytosol] + H+ [cytosol] + phosphate [cytosol]
   Genes: 457396.3.peg.306

205. Folate Transport by ABCa11
   ATP [cytosol] + Folate [cytosol] + H2O [cytosol] → ADP [cytosol] + Folate [extracellular space] + H+ [cytosol] + phosphate [cytosol]
   Genes: 457396.3.1333_27.peg or 457396.3.1334_27.peg or 457396.3.1335_26.peg

206. formate transport via diffusion
   Formate [extracellular space] ⇌ Formate [cytosol]

207. D-fructose transport via PEP:Pyr PTS
   D-Fructose [extracellular space] + Phosphoenolpyruvate [cytosol] → D-Fructose 1-phosphate [cytosol] + Pyruvate [cytosol]
   Genes: (457396.3.peg.1393 and 457396.3.peg.1585 and 457396.3.peg.1592) or (457396.3.peg.1585 and 457396.3.peg.1592 and 457396.3.peg.3259)

208. transport of D-Glucuronate fluvstatin-glucuronide
   fluvstatin-glucuronide [extracellular space] → fluvstatin-glucuronide [cytosol]
   Genes: 457396.3.86_58.peg

209. transport of D-Glucuronate des-isopropyl-dihydro-fluvastatin-tetranor-glucuronide
   des-isopropyl-dihydro-fluvastatin-tetranor-glucuronide [extracellular space] → des-isopropyl-dihydro-fluvastatin-tetranor-glucuronide [cytosol]
   Genes: 457396.3.86_58.peg

210. beta-glucuronidase reaction product export des-isopropyl-dihydro-fluvastatin-tetranor
   des-isopropyl-dihydro-fluvastatin-tetranor [cytosol] → des-isopropyl-dihydro-fluvastatin-tetranor [extracellular space]

211. beta-glucuronidase reaction product export fluvastatin
   fluvastatin [cytosol] → fluvastatin [extracellular space]

212. Galactitol transport via PEP:Pyr PTS
   galactitol [extracellular space] + Phosphoenolpyruvate [cytosol] → Galactitol 1-phosphate [cytosol] + Pyruvate [cytosol]
   Genes: 457396.3.peg.1585 and 457396.3.peg.1592 and 457396.3.peg.2215 and 457396.3.peg.2216

213. D-galactose transport via ABC system, EC 3.6.3.17
   ATP [cytosol] + D-Galactose [extracellular space] + H2O [cytosol] → ADP [cytosol] + D-Galactose [cytosol] + H+ [cytosol] + phosphate [cytosol]
   Genes: (457396.3.peg.2641 and 457396.3.peg.2646 and 457396.3.peg.2647) or (457396.3.peg.2646 and 457396.3.peg.2647 and 457396.3.peg.2648) or (457396.3.peg.2646 and 457396.3.peg.2647 and 457396.3.peg.883 and 457396.3.peg.884)

214. Galactose Transport (Uniport)
   D-Galactose [extracellular space] ⇌ D-Galactose [cytosol]

215. transport of D-Glucuronate glucuronide-conjugate of 3-methoxy-acetaminophen
   glucuronide-conjugate of 3-methoxy-acetaminophen [extracellular space] → glucuronide-conjugate of 3-methoxy-acetaminophen [cytosol]
   Genes: 457396.3.86_58.peg

216. glucuronate transport in via proton symport
   D-glucuronate [extracellular space] + H+ [extracellular space] ⇌ D-glucuronate [cytosol] + H+ [cytosol]

217. D-glucose transport via ABC system, EC 3.6.3.17
   ATP [cytosol] + D-glucose [extracellular space] + H2O [cytosol] → ADP [cytosol] + D-glucose [cytosol] + H+ [cytosol] + phosphate [cytosol]
   Genes: 457396.3.peg.3279 or (457396.3.peg.57 and 457396.3.peg.65 and 457396.3.peg.66) or (457396.3.peg.57 and 457396.3.peg.65 and 457396.3.peg.66 and 457396.3.peg.932 and 457396.3.peg.933 and 457396.3.peg.98 and 457396.3.peg.99) or (457396.3.peg.57 and 457396.3.peg.932 and 457396.3.peg.933) or (457396.3.peg.98 and 457396.3.peg.99)

218. D-glucose transport via PEP:Pyr PTS
   D-glucose [extracellular space] + Phosphoenolpyruvate [cytosol] → D-Glucose 6-phosphate [cytosol] + Pyruvate [cytosol]
   Genes: (457396.3.peg.1585 and 457396.3.peg.1592 and 457396.3.peg.1658) or (457396.3.peg.1585 and 457396.3.peg.1592 and 457396.3.peg.2842) or (457396.3.peg.1585 and 457396.3.peg.1592 and 457396.3.peg.3463) or 457396.3.peg.1658 or 457396.3.peg.2225 or 457396.3.peg.2418 or 457396.3.peg.2842 or 457396.3.peg.2894 or 457396.3.peg.2996 or 457396.3.peg.3463

219. transport of D-Glucuronate Galantamine Glucuronide
   Galantamine Glucuronide [extracellular space] → Galantamine Glucuronide [cytosol]
   Genes: 457396.3.86_58.peg

220. beta-glucuronidase reaction product export Galantamine
   Galantamine [cytosol] → Galantamine [extracellular space]

221. L-glutamate transport via proton symport, reversible
   L-glutamate [extracellular space] + H+ [extracellular space] ⇌ L-glutamate [cytosol] + H+ [cytosol]
   Genes: 457396.3.peg.1836 or 457396.3.peg.2640 or 457396.3.peg.734

222. Glycyl-L-asparagine transport via ABC system
   ATP [cytosol] + Glycyl-L-asparagine [extracellular space] + H2O [cytosol] → ADP [cytosol] + Glycyl-L-asparagine [cytosol] + H+ [cytosol] + phosphate [cytosol]
   Genes: (457396.3.peg.1011 and 457396.3.peg.1012 and 457396.3.peg.1013 and 457396.3.peg.1014) or 457396.3.peg.1377 or (457396.3.peg.1994 and 457396.3.peg.1995 and 457396.3.peg.1996) or (457396.3.peg.3075 and 457396.3.peg.3077 and 457396.3.peg.3078 and 457396.3.peg.3079 and 457396.3.peg.3283) or 457396.3.peg.3490

223. Glycyl-L-aspartate transport via ABC system
   ATP [cytosol] + Glycyl-L-aspartate [extracellular space] + H2O [cytosol] → ADP [cytosol] + Glycyl-L-aspartate [cytosol] + H+ [cytosol] + phosphate [cytosol]
   Genes: (457396.3.peg.1011 and 457396.3.peg.1012 and 457396.3.peg.1013 and 457396.3.peg.1014) or 457396.3.peg.1377 or (457396.3.peg.1994 and 457396.3.peg.1995 and 457396.3.peg.1996) or (457396.3.peg.3075 and 457396.3.peg.3077 and 457396.3.peg.3078 and 457396.3.peg.3079 and 457396.3.peg.3283) or 457396.3.peg.3490

224. Glycine betaine transport via ABC system
   ATP [cytosol] + glycine betaine [extracellular space] + H2O [cytosol] → ADP [cytosol] + glycine betaine [cytosol] + H+ [cytosol] + phosphate [cytosol]
   Genes: 457396.3.peg.115

225. sn-Glycerol 3-phosphate transport via ABC system, EC 3.6.3.20
   ATP [cytosol] + Glycerol 3-phosphate [extracellular space] + H2O [cytosol] → ADP [cytosol] + Glycerol 3-phosphate [cytosol] + H+ [cytosol] + phosphate [cytosol]
   Genes: 457396.3.peg.2269

226. Gly-Cys ABC transporter
   ATP [cytosol] + Gly-Cys [extracellular space] + H2O [cytosol] → ADP [cytosol] + Gly-Cys [cytosol] + H+ [cytosol] + phosphate [cytosol]
   Genes: (457396.3.peg.1011 and 457396.3.peg.1012 and 457396.3.peg.1013 and 457396.3.peg.1014) or 457396.3.peg.1377 or (457396.3.peg.1994 and 457396.3.peg.1995 and 457396.3.peg.1996) or (457396.3.peg.3075 and 457396.3.peg.3077 and 457396.3.peg.3078 and 457396.3.peg.3079 and 457396.3.peg.3283) or 457396.3.peg.3490

227. Glycerol Transport via Channel
   Glycerol [cytosol] ⇌ Glycerol [extracellular space]
   Genes: 457396.3.peg.2973

228. Glycyl-L-glutamine transport via ABC system
   ATP [cytosol] + Glycyl-L-glutamine [extracellular space] + H2O [cytosol] → ADP [cytosol] + Glycyl-L-glutamine [cytosol] + H+ [cytosol] + phosphate [cytosol]
   Genes: (457396.3.peg.1011 and 457396.3.peg.1012 and 457396.3.peg.1013 and 457396.3.peg.1014) or 457396.3.peg.1377 or (457396.3.peg.1994 and 457396.3.peg.1995 and 457396.3.peg.1996) or (457396.3.peg.3075 and 457396.3.peg.3077 and 457396.3.peg.3078 and 457396.3.peg.3079 and 457396.3.peg.3283) or 457396.3.peg.3490

229. Glycyl-L-glutamate transport via ABC system
   ATP [cytosol] + Glycyl-L-glutamate [extracellular space] + H2O [cytosol] → ADP [cytosol] + Glycyl-L-glutamate [cytosol] + H+ [cytosol] + phosphate [cytosol]
   Genes: (457396.3.peg.1011 and 457396.3.peg.1012 and 457396.3.peg.1013 and 457396.3.peg.1014) or 457396.3.peg.1377 or (457396.3.peg.1994 and 457396.3.peg.1995 and 457396.3.peg.1996) or (457396.3.peg.3075 and 457396.3.peg.3077 and 457396.3.peg.3078 and 457396.3.peg.3079 and 457396.3.peg.3283) or 457396.3.peg.3490

230. Transport of Glycylleucine by the Apical Pept1 Amino Acid Transporters
   Glycylleucine [extracellular space] + H+ [extracellular space] → Glycylleucine [cytosol] + H+ [cytosol]
   Genes: (457396.3.peg.1011 and 457396.3.peg.1012 and 457396.3.peg.1013 and 457396.3.peg.1014) or 457396.3.peg.1377 or (457396.3.peg.1994 and 457396.3.peg.1995 and 457396.3.peg.1996) or (457396.3.peg.3075 and 457396.3.peg.3077 and 457396.3.peg.3078 and 457396.3.peg.3079 and 457396.3.peg.3283) or 457396.3.peg.3490

231. Glycyl-L-methionine transport via ABC system
   ATP [cytosol] + Glycyl-L-methionine [extracellular space] + H2O [cytosol] → ADP [cytosol] + Glycyl-L-methionine [cytosol] + H+ [cytosol] + phosphate [cytosol]
   Genes: (457396.3.peg.1011 and 457396.3.peg.1012 and 457396.3.peg.1013 and 457396.3.peg.1014) or 457396.3.peg.1377 or (457396.3.peg.1994 and 457396.3.peg.1995 and 457396.3.peg.1996) or (457396.3.peg.3075 and 457396.3.peg.3077 and 457396.3.peg.3078 and 457396.3.peg.3079 and 457396.3.peg.3283) or 457396.3.peg.3490

232. Glycyl-L-phenylalanine transport via ABC system
   ATP [cytosol] + Glycylphenylalanine [extracellular space] + H2O [cytosol] → ADP [cytosol] + Glycylphenylalanine [cytosol] + H+ [cytosol] + phosphate [cytosol]
   Genes: (457396.3.peg.1011 and 457396.3.peg.1012 and 457396.3.peg.1013 and 457396.3.peg.1014) or 457396.3.peg.1377 or (457396.3.peg.1994 and 457396.3.peg.1995 and 457396.3.peg.1996) or (457396.3.peg.3075 and 457396.3.peg.3077 and 457396.3.peg.3078 and 457396.3.peg.3079 and 457396.3.peg.3283) or 457396.3.peg.3490

233. Glycyl-L-proline transport via ABC system
   ATP [cytosol] + Glycylproline [extracellular space] + H2O [cytosol] → ADP [cytosol] + Glycylproline [cytosol] + H+ [cytosol] + phosphate [cytosol]
   Genes: (457396.3.peg.1011 and 457396.3.peg.1012 and 457396.3.peg.1013 and 457396.3.peg.1014) or 457396.3.peg.1377 or (457396.3.peg.1994 and 457396.3.peg.1995 and 457396.3.peg.1996) or (457396.3.peg.3075 and 457396.3.peg.3077 and 457396.3.peg.3078 and 457396.3.peg.3079 and 457396.3.peg.3283) or 457396.3.peg.3490

234. Glycyl-L-tyrosine transport via ABC system
   ATP [cytosol] + Glycyl-L-tyrosine [extracellular space] + H2O [cytosol] → ADP [cytosol] + Glycyl-L-tyrosine [cytosol] + H+ [cytosol] + phosphate [cytosol]
   Genes: (457396.3.peg.1011 and 457396.3.peg.1012 and 457396.3.peg.1013 and 457396.3.peg.1014) or 457396.3.peg.1377 or (457396.3.peg.1994 and 457396.3.peg.1995 and 457396.3.peg.1996) or (457396.3.peg.3075 and 457396.3.peg.3077 and 457396.3.peg.3078 and 457396.3.peg.3079 and 457396.3.peg.3283) or 457396.3.peg.3490

235. transport of D-Glucuronate Gemfibrozil 1-O-Beta-Glucuronide
   Gemfibrozil 1-O-Beta-Glucuronide [extracellular space] → Gemfibrozil 1-O-Beta-Glucuronide [cytosol]
   Genes: 457396.3.86_58.peg

236. transport of D-Glucuronate M3 Glucuronide
   M3 Glucuronide [extracellular space] → M3 Glucuronide [cytosol]
   Genes: 457396.3.86_58.peg

237. beta-glucuronidase reaction product export Gemfibrozil M3 (Benzoic Acid Metabolite)
   Gemfibrozil M3 (Benzoic Acid Metabolite) [cytosol] → Gemfibrozil M3 (Benzoic Acid Metabolite) [extracellular space]

238. transport of D-Glucuronate M2 Glucuronide
   M2 Glucuronide [extracellular space] → M2 Glucuronide [cytosol]
   Genes: 457396.3.86_58.peg

239. beta-glucuronidase reaction product export Gemfibrozil M2 (Benzyl Alcohol Metabolite)
   Gemfibrozil M2 (Benzyl Alcohol Metabolite) [cytosol] → Gemfibrozil M2 (Benzyl Alcohol Metabolite) [extracellular space]

240. transport of D-Glucuronate M1 Glucuronide
   M1 Glucuronide [extracellular space] → M1 Glucuronide [cytosol]
   Genes: 457396.3.86_58.peg

241. beta-glucuronidase reaction product export Gemfibrozil M1 (4-Ring Hydroxylated Metabolite)
   Gemfibrozil M1 (4-Ring Hydroxylated Metabolite) [cytosol] → Gemfibrozil M1 (4-Ring Hydroxylated Metabolite) [extracellular space]

242. beta-glucuronidase reaction product export Gemfibrozil
   Gemfibrozil [cytosol] → Gemfibrozil [extracellular space]

243. transport of D-Glucuronate glucuronide-thiomethyl-acetaminophen conjugate
   glucuronide-thiomethyl-acetaminophen conjugate [extracellular space] → glucuronide-thiomethyl-acetaminophen conjugate [cytosol]
   Genes: 457396.3.86_58.peg

244. H2O Transport via Diffusion
   H2O [extracellular space] ⇌ H2O [cytosol]

245. Mercury (Hg+2) ABC transporter
   ATP [cytosol] + H2O [cytosol] + Hg2+ [cytosol] → ADP [cytosol] + H+ [cytosol] + Hg2+ [extracellular space] + phosphate [cytosol]
   Genes: 457396.3.peg.1810

246. L-histidine reversible transport via proton symport
   H+ [extracellular space] + L-histidine [extracellular space] ⇌ H+ [cytosol] + L-histidine [cytosol]

247. transport of D-Glucuronate Hesperetin 3 7-Diglucuronide
   Hesperetin 3,7-Diglucuronide [extracellular space] → Hesperetin 3,7-Diglucuronide [cytosol]
   Genes: 457396.3.86_58.peg

248. transport of D-Glucuronate Hesperetin 3-O-Glucuronide 7-Sulfate
   Hesperetin 3-O-Glucuronide 7-Sulfate [extracellular space] → Hesperetin 3-O-Glucuronide 7-Sulfate [cytosol]
   Genes: 457396.3.86_58.peg

249. beta-glucuronidase reaction product export Hesperetin 3-O-Sulfate
   Hesperetin 3-O-Sulfate [cytosol] → Hesperetin 3-O-Sulfate [extracellular space]

250. transport of D-Glucuronate Hesperetin 7-O-Glucuronide 3-Sulfate
   Hesperetin 7-O-Glucuronide 3-Sulfate [extracellular space] → Hesperetin 7-O-Glucuronide 3-Sulfate [cytosol]
   Genes: 457396.3.86_58.peg

251. beta-glucuronidase reaction product export Hesperetin 7-O-Sulfate
   Hesperetin 7-O-Sulfate [cytosol] → Hesperetin 7-O-Sulfate [extracellular space]

252. beta-glucuronidase reaction product export Hesperetin
   Hesperetin [cytosol] → Hesperetin [extracellular space]

253. Hypoxanthine transport irreversible
   Hypoxanthine [extracellular space] → Hypoxanthine [cytosol]
   Genes: 457396.3.peg.1738 or 457396.3.peg.2785 or 457396.3.peg.3050 or 457396.3.peg.774

254. transport of D-Glucuronate ibuprofen acyl glucuronide
   ibuprofen acyl glucuronide [extracellular space] → ibuprofen acyl glucuronide [cytosol]
   Genes: 457396.3.86_58.peg

255. beta-glucuronidase reaction product export ibuprofen-S
   ibuprofen-S [cytosol] → ibuprofen-S [extracellular space]

256. L-isoleucine reversible transport via proton symport
   H+ [extracellular space] + L-isoleucine [extracellular space] ⇌ H+ [cytosol] + L-isoleucine [cytosol]
   Genes: 457396.3.peg.2246 or 457396.3.peg.264 or 457396.3.peg.575

257. Transport of L-Isoleucine  via Sodium Symport
   L-isoleucine [extracellular space] + Sodium [extracellular space] → L-isoleucine [cytosol] + Sodium [cytosol]
   Genes: 457396.3.2246_27.peg or 457396.3.264_27.peg or 457396.3.575_27.peg

258. transport of D-Glucuronate Indomethacin Glucuronide
   Indomethacin Glucuronide [extracellular space] → Indomethacin Glucuronide [cytosol]
   Genes: 457396.3.86_58.peg

259. beta-glucuronidase reaction product export Indomethacin
   Indomethacin [cytosol] → Indomethacin [extracellular space]

260. Inosine Transport in via Proton Symport, Reversible
   H+ [extracellular space] + Inosine [extracellular space] ⇌ H+ [cytosol] + Inosine [cytosol]
   Genes: 457396.3.peg.3148

261. transport of D-Glucuronate Indanyl Glucuronide M1
   Indanyl Glucuronide M1 [extracellular space] → Indanyl Glucuronide M1 [cytosol]
   Genes: 457396.3.86_58.peg

262. beta-glucuronidase reaction product export Indinavir
   Indinavir [cytosol] → Indinavir [extracellular space]

263. transport of D-Glucuronate Isosorbide 5-Mononitrate 2-Beta-D-Glucuronide
   Isosorbide 5-Mononitrate 2-Beta-D-Glucuronide [extracellular space] → Isosorbide 5-Mononitrate 2-Beta-D-Glucuronide [cytosol]
   Genes: 457396.3.86_58.peg

264. beta-glucuronidase reaction product export Isosorbide 5-Mononitrate
   Isosorbide 5-Mononitrate [cytosol] → Isosorbide 5-Mononitrate [extracellular space]

265. transport of D-Glucuronate Ketoprofen Glucuronide
   Ketoprofen Glucuronide [extracellular space] → Ketoprofen Glucuronide [cytosol]
   Genes: 457396.3.86_58.peg

266. beta-glucuronidase reaction product export Ketoprofen (2-(3-Benzoylphenyl)Propionic Acid)
   Ketoprofen (2-(3-Benzoylphenyl)Propionic Acid) [cytosol] → Ketoprofen (2-(3-Benzoylphenyl)Propionic Acid) [extracellular space]

267. Lactulose transport via proton symport
   H+ [extracellular space] + Lactulose [extracellular space] ⇌ H+ [cytosol] + Lactulose [cytosol]

268. L-leucine reversible transport via proton symport
   H+ [extracellular space] + L-leucine [extracellular space] ⇌ H+ [cytosol] + L-leucine [cytosol]
   Genes: 457396.3.peg.2246 or 457396.3.peg.264 or 457396.3.peg.575

269. Transport of L-Leucine via Sodium Symport
   L-leucine [extracellular space] + Sodium [extracellular space] → L-leucine [cytosol] + Sodium [cytosol]
   Genes: 457396.3.2246_27.peg or 457396.3.264_27.peg or 457396.3.575_27.peg

270. beta-glucuronidase reaction product export Losartan-E3174/ losartan-M6
   Losartan-E3174/ losartan-M6 [cytosol] → Losartan-E3174/ losartan-M6 [extracellular space]

271. transport of D-Glucuronate Losartan-N1-glucuronide
   Losartan-N1-glucuronide [extracellular space] → Losartan-N1-glucuronide [cytosol]
   Genes: 457396.3.86_58.peg

272. transport of D-Glucuronate Losartan-M4 (glucuronide derivative)
   Losartan-M4 (glucuronide derivative) [extracellular space] → Losartan-M4 (glucuronide derivative) [cytosol]
   Genes: 457396.3.86_58.peg

273. transport of D-Glucuronate Losartan-N2-glucuronide / Losartan-M7
   Losartan-N2-glucuronide / Losartan-M7 [extracellular space] → Losartan-N2-glucuronide / Losartan-M7 [cytosol]
   Genes: 457396.3.86_58.peg

274. beta-glucuronidase reaction product export Losartan
   Losartan [cytosol] → Losartan [extracellular space]

275. maltohexaose transport via ABC system
   ATP [cytosol] + H2O [cytosol] + Maltohexaose [extracellular space] → ADP [cytosol] + H+ [cytosol] + Maltohexaose [cytosol] + phosphate [cytosol]
   Genes: (457396.3.peg.2757 and 457396.3.peg.2758 and 457396.3.peg.2759) or 457396.3.peg.429

276. Maltotriose transport via ABC system, EC 3.6.3
   ATP [cytosol] + H2O [cytosol] + maltotriose [extracellular space] → ADP [cytosol] + H+ [cytosol] + maltotriose [cytosol] + phosphate [cytosol]
   Genes: (457396.3.peg.2757 and 457396.3.peg.2758 and 457396.3.peg.2759) or (457396.3.peg.2758 and 457396.3.peg.2759 and 457396.3.peg.429)

277. maltose transport via ABC system, EC 3.6.3.19
   ATP [cytosol] + H2O [cytosol] + Maltose [extracellular space] → ADP [cytosol] + H+ [cytosol] + Maltose [cytosol] + phosphate [cytosol]
   Genes: (457396.3.peg.2757 and 457396.3.peg.2758 and 457396.3.peg.2759) or (457396.3.peg.2758 and 457396.3.peg.2759 and 457396.3.peg.429) or 457396.3.peg.3279 or (457396.3.peg.57 and 457396.3.peg.65 and 457396.3.peg.66) or (457396.3.peg.57 and 457396.3.peg.65 and 457396.3.peg.66 and 457396.3.peg.932 and 457396.3.peg.933 and 457396.3.peg.98 and 457396.3.peg.99) or (457396.3.peg.57 and 457396.3.peg.932 and 457396.3.peg.933) or (457396.3.peg.98 and 457396.3.peg.99)

278. maltose transport via PEP:Pyr PTS
   Maltose [extracellular space] + Phosphoenolpyruvate [cytosol] → Maltose 6-phosphate [cytosol] + Pyruvate [cytosol]
   Genes: (457396.3.peg.1585 and 457396.3.peg.1592 and 457396.3.peg.2225) or (457396.3.peg.1585 and 457396.3.peg.1592 and 457396.3.peg.2418) or (457396.3.peg.1585 and 457396.3.peg.1592 and 457396.3.peg.2894) or (457396.3.peg.1585 and 457396.3.peg.1592 and 457396.3.peg.2996)

279. mannotriose transport via ABC transporter
   ATP [cytosol] + H2O [cytosol] + mannotriose (beta-1,4) [extracellular space] → ADP [cytosol] + H+ [cytosol] + mannotriose (beta-1,4) [cytosol] + phosphate [cytosol]

280. D-mannose transport via PEP:Pyr PTS
   D-Mannose [extracellular space] + Phosphoenolpyruvate [cytosol] → D-Mannose 6-phosphate [cytosol] + Pyruvate [cytosol]
   Genes: 457396.3.peg.1540 and 457396.3.peg.1585 and 457396.3.peg.1592 and 457396.3.peg.2032 and 457396.3.peg.2033

281. transport of D-Glucuronate Midazolam-glucuronide
   Midazolam-Glucuronide [extracellular space] → Midazolam-Glucuronide [cytosol]
   Genes: 457396.3.86_58.peg

282. transport of D-Glucuronate Midazolam Glucuronide
   Midazolam Glucuronide [extracellular space] → Midazolam Glucuronide [cytosol]
   Genes: 457396.3.86_58.peg

283. beta-glucuronidase reaction product export Midazolam
   Midazolam [cytosol] → Midazolam [extracellular space]

284. L-methionyl-L-alanine transport via ABC system
   ATP [cytosol] + H2O [cytosol] + L-methionyl-L-alanine [extracellular space] → ADP [cytosol] + H+ [cytosol] + L-methionyl-L-alanine [cytosol] + phosphate [cytosol]
   Genes: (457396.3.peg.1011 and 457396.3.peg.1012 and 457396.3.peg.1013 and 457396.3.peg.1014) or 457396.3.peg.1377 or (457396.3.peg.1994 and 457396.3.peg.1995 and 457396.3.peg.1996) or (457396.3.peg.3075 and 457396.3.peg.3077 and 457396.3.peg.3078 and 457396.3.peg.3079 and 457396.3.peg.3283) or 457396.3.peg.3490

285. D-methionine transport via ABC system
   ATP [cytosol] + H2O [cytosol] + D-Methionine [extracellular space] → ADP [cytosol] + H+ [cytosol] + D-Methionine [cytosol] + phosphate [cytosol]
   Genes: 457396.3.peg.2751 and 457396.3.peg.2752

286. L-methionine S-oxide transport via ABC system
   ATP [cytosol] + H2O [cytosol] + L-Methionine Sulfoxide [extracellular space] → ADP [cytosol] + H+ [cytosol] + L-Methionine Sulfoxide [cytosol] + phosphate [cytosol]
   Genes: 457396.3.peg.2751 and 457396.3.peg.2752

287. L-methionine R-oxide transport via ABC system
   ATP [cytosol] + H2O [cytosol] + L-methionine-R-sulfoxide [extracellular space] → ADP [cytosol] + H+ [cytosol] + L-methionine-R-sulfoxide [cytosol] + phosphate [cytosol]
   Genes: 457396.3.peg.2751 and 457396.3.peg.2752

288. L-methionine transport via ABC system
   ATP [cytosol] + H2O [cytosol] + L-methionine [extracellular space] → ADP [cytosol] + H+ [cytosol] + L-methionine [cytosol] + phosphate [cytosol]
   Genes: 457396.3.2751_25.peg or 457396.3.2752_24.peg or 457396.3.2753_23.peg or 457396.3.896_26.peg or 457396.3.897_27.peg or 457396.3.898_28.peg

289. L-methionine reversible transport via proton symport
   H+ [extracellular space] + L-methionine [extracellular space] ⇌ H+ [cytosol] + L-methionine [cytosol]
   Genes: 457396.3.2009.peg

290. transport of D-Glucuronate Misonidazole Glucuronide
   Misonidazole Glucuronide [extracellular space] → Misonidazole Glucuronide [cytosol]
   Genes: 457396.3.86_58.peg

291. beta-glucuronidase reaction product export Misonidazole
   Misonidazole [cytosol] → Misonidazole [extracellular space]

292. mannitol transport via PEP:Pyr PTS
   D-Mannitol [extracellular space] + Phosphoenolpyruvate [cytosol] → D-Mannitol 1-phosphate [cytosol] + Pyruvate [cytosol]
   Genes: (457396.3.peg.1585 and 457396.3.peg.1592 and 457396.3.peg.1627 and 457396.3.peg.1628 and 457396.3.peg.1629) or (457396.3.peg.1585 and 457396.3.peg.1592 and 457396.3.peg.1627 and 457396.3.peg.1629)

293. manganese transport via ABC system, EC 3.6.3.35
   ATP [cytosol] + H2O [cytosol] + Mn2+ [extracellular space] → ADP [cytosol] + H+ [cytosol] + Mn2+ [cytosol] + phosphate [cytosol]

294. transport of D-Glucuronate Morphine 3-Glucuronide
   Morphine 3-Glucuronide [extracellular space] → Morphine 3-Glucuronide [cytosol]
   Genes: 457396.3.86_58.peg

295. transport of D-Glucuronate Morphine 6-Glucuronide
   Morphine 6-Glucuronide [extracellular space] → Morphine 6-Glucuronide [cytosol]
   Genes: 457396.3.86_58.peg

296. beta-glucuronidase reaction product export Morphine
   Morphine [cytosol] → Morphine [extracellular space]

297. transport of D-Glucuronate Metronidazole Beta-D-Glucuronide
   Metronidazole Beta-D-Glucuronide [extracellular space] → Metronidazole Beta-D-Glucuronide [cytosol]
   Genes: 457396.3.86_58.peg

298. beta-glucuronidase reaction product export Metronidazole
   Metronidazole [cytosol] → Metronidazole [extracellular space]

299. Nicotinic acid transport in via ABC transporter
   ATP [cytosol] + H2O [cytosol] + Nicotinate [extracellular space] → ADP [cytosol] + H+ [cytosol] + Nicotinate [cytosol] + phosphate [cytosol]
   Genes: 457396.3.2500.peg

300. Sodium Proton Antiporter (H:Na Is 1:1)
   H+ [extracellular space] + Sodium [cytosol] ⇌ H+ [cytosol] + Sodium [extracellular space]
   Genes: 457396.3.peg.1366 or 457396.3.peg.3091 or 457396.3.peg.3091

301. Transport of Ammonium ion, EC 3.2.1.18
   Ammonium [extracellular space] ⇌ Ammonium [cytosol]

302. transport of D-Glucuronate Nisoldipine (M5) Glucuronide
   Nisoldipine (M5) Glucuronide [extracellular space] → Nisoldipine (M5) Glucuronide [cytosol]
   Genes: 457396.3.86_58.peg

303. beta-glucuronidase reaction product export Nisoldipine (M5)
   Nisoldipine (M5) [cytosol] → Nisoldipine (M5) [extracellular space]

Subsystem: Transport, extracellular